2-deoxy-D-ribose 1-phosphate degradation in Bacillus gaemokensis

Class: Carbohydrate degradation. Proteins placed by automatic annotation (unreviewed entries).

Sub-pathway: D-glyceraldehyde 3-phosphate and acetaldehyde from 2-deoxy-alpha-D-ribose 1-phosphate
Step 2 of 2: deoxyribose-phosphate aldolase (EC 4.1.2.4). Genes: deoC (BAGA_03095, A0A073KG27), deoC (BAGA_29000, A0A073KNZ7)
  2-deoxy-D-ribose 5-phosphate = D-glyceraldehyde 3-phosphate + acetaldehyde [RHEA:12821]
